Organism: Eragrostis tef
Source: PlantRegMap (part 7 of 7)
Method: promoter scan with the factor's binding motif, no further support

Genes with the motif in their promoter, continued:
maker-scaffold7015-augustus-gene-0.23, snap_masked-scaffold4610-abinit-gene-0.34, maker-scaffold1116-snap-gene-0.50, snap_masked-scaffold372-abinit-gene-2.30, augustus_masked-scaffold114-abinit-gene-0.2, augustus_masked-scaffold8281-abinit-gene-0.0, maker-scaffold636-snap-gene-2.28, maker-scaffold7689-augustus-gene-0.47, snap_masked-scaffold5373-abinit-gene-1.14, maker-scaffold7159-snap-gene-0.28, maker-scaffold814-snap-gene-1.20, maker-scaffold1084-augustus-gene-0.27, maker-scaffold62-augustus-gene-0.32, maker-scaffold6671-snap-gene-0.35, augustus_masked-scaffold1070-abinit-gene-0.10, maker-scaffold2176-snap-gene-0.34, maker-scaffold9971-augustus-gene-0.10, maker-scaffold7931-augustus-gene-0.28, snap_masked-scaffold3538-abinit-gene-0.14, maker-scaffold1597-augustus-gene-1.39, augustus_masked-scaffold3866-abinit-gene-0.7, maker-scaffold4056-snap-gene-1.42, maker-scaffold3271-snap-gene-0.32, maker-scaffold1770-augustus-gene-1.35, maker-scaffold1997-augustus-gene-0.20,
maker-scaffold4636-augustus-gene-1.43, maker-scaffold8934-snap-gene-1.40, maker-scaffold9387-augustus-gene-0.27, augustus_masked-scaffold9578-abinit-gene-0.2, maker-scaffold5635-augustus-gene-1.19, maker-scaffold4033-augustus-gene-1.18, maker-scaffold1278-snap-gene-2.29, maker-scaffold2856-snap-gene-0.35, snap_masked-scaffold11106-abinit-gene-1.10, maker-scaffold1622-augustus-gene-0.31, maker-scaffold5272-snap-gene-0.29, augustus_masked-scaffold1768-abinit-gene-0.5, maker-scaffold2421-snap-gene-1.21, maker-scaffold2400-augustus-gene-2.33, maker-scaffold5324-snap-gene-0.22, maker-scaffold10133-snap-gene-0.48, maker-scaffold2737-snap-gene-1.46, maker-scaffold3908-augustus-gene-1.31, maker-scaffold1807-snap-gene-0.8, snap_masked-scaffold6351-abinit-gene-0.20, maker-scaffold8018-snap-gene-0.42, maker-scaffold1526-snap-gene-0.10, maker-scaffold6740-snap-gene-0.35, maker-scaffold3064-snap-gene-0.25, maker-scaffold3859-augustus-gene-0.18,
maker-scaffold548-augustus-gene-0.31, maker-scaffold7047-snap-gene-0.38, maker-scaffold164-snap-gene-0.19, maker-scaffold53-augustus-gene-0.28, maker-scaffold258-snap-gene-0.54, maker-scaffold1073-snap-gene-1.40, maker-scaffold2745-augustus-gene-1.10, maker-scaffold6523-augustus-gene-0.40, snap_masked-scaffold8883-abinit-gene-0.10, maker-scaffold4729-snap-gene-1.9, maker-scaffold1118-augustus-gene-2.30, maker-scaffold6101-augustus-gene-0.16, maker-scaffold869-augustus-gene-0.26, snap_masked-scaffold676-abinit-gene-0.38, maker-scaffold4911-augustus-gene-0.30, maker-scaffold4394-snap-gene-0.27, maker-scaffold619-augustus-gene-0.30, maker-scaffold2243-augustus-gene-0.22, maker-scaffold16173-augustus-gene-0.2, maker-scaffold5276-snap-gene-0.26, maker-scaffold6995-snap-gene-0.10, augustus_masked-scaffold6363-abinit-gene-1.4, maker-scaffold3578-augustus-gene-0.37, augustus_masked-scaffold9015-abinit-gene-0.0, snap_masked-scaffold2428-abinit-gene-1.12,
maker-scaffold2028-snap-gene-0.30, maker-scaffold6363-snap-gene-1.33, maker-scaffold4662-snap-gene-0.30, maker-scaffold1533-snap-gene-0.23, snap_masked-scaffold1467-abinit-gene-0.14, maker-scaffold387-snap-gene-1.30, maker-scaffold9388-snap-gene-0.22, maker-scaffold135-snap-gene-1.49, maker-scaffold2694-snap-gene-0.38, maker-scaffold747-snap-gene-0.37, maker-scaffold3973-snap-gene-2.40, augustus_masked-scaffold4064-abinit-gene-0.7, maker-scaffold3073-snap-gene-0.52, maker-scaffold2071-augustus-gene-1.32, snap_masked-scaffold1994-abinit-gene-0.26, maker-scaffold5520-augustus-gene-0.18, snap_masked-scaffold18354-abinit-gene-0.4, maker-scaffold2930-augustus-gene-1.40, maker-scaffold651-snap-gene-0.49, maker-scaffold10085-augustus-gene-0.31, augustus_masked-scaffold8676-abinit-gene-0.0, maker-scaffold17777-augustus-gene-0.3, maker-scaffold1994-snap-gene-0.44, maker-scaffold788-augustus-gene-0.23, maker-scaffold2530-snap-gene-0.49,
maker-scaffold314-augustus-gene-0.28, augustus_masked-scaffold2244-abinit-gene-0.7, maker-scaffold6551-augustus-gene-0.29, maker-scaffold1849-augustus-gene-1.44, maker-scaffold156-snap-gene-0.23, snap_masked-scaffold8713-abinit-gene-0.18, maker-scaffold1285-snap-gene-0.32, maker-scaffold1137-snap-gene-1.29, maker-scaffold3288-augustus-gene-1.21, snap_masked-scaffold2738-abinit-gene-0.29, augustus_masked-scaffold5388-abinit-gene-0.5, maker-scaffold9418-snap-gene-0.42, maker-scaffold3575-augustus-gene-0.32, maker-scaffold12667-snap-gene-0.45, maker-scaffold5256-snap-gene-0.22, snap_masked-scaffold9480-abinit-gene-0.11, maker-scaffold5675-augustus-gene-0.27, augustus_masked-C8545231-abinit-gene-0.0, maker-scaffold4671-snap-gene-1.49, snap_masked-scaffold13167-abinit-gene-0.12, snap_masked-scaffold1123-abinit-gene-0.4, maker-scaffold5780-augustus-gene-1.68, maker-scaffold458-snap-gene-1.47, augustus_masked-scaffold51-abinit-gene-0.6, maker-scaffold5339-snap-gene-0.43,
maker-scaffold3210-augustus-gene-1.29, maker-scaffold7863-snap-gene-0.20, snap_masked-scaffold3423-abinit-gene-1.3, maker-scaffold288-augustus-gene-1.27, maker-scaffold1375-snap-gene-0.18, maker-scaffold9180-snap-gene-0.13, augustus_masked-scaffold204-abinit-gene-0.11, augustus_masked-scaffold173-abinit-gene-0.7, maker-scaffold759-augustus-gene-1.36, snap_masked-scaffold6439-abinit-gene-1.42, maker-scaffold3216-augustus-gene-0.34, maker-scaffold434-augustus-gene-1.49, maker-scaffold2602-snap-gene-0.42, maker-scaffold2626-snap-gene-0.55, maker-scaffold1750-augustus-gene-2.28, maker-scaffold22148-augustus-gene-0.2, augustus_masked-scaffold1277-abinit-gene-0.9, maker-scaffold4737-augustus-gene-0.27, maker-scaffold2828-snap-gene-1.19, augustus_masked-scaffold18405-abinit-gene-0.0, maker-scaffold13964-snap-gene-0.19, maker-scaffold3578-augustus-gene-2.31, maker-scaffold5315-snap-gene-2.17, snap_masked-scaffold3332-abinit-gene-0.3, maker-scaffold4377-augustus-gene-0.26,
maker-scaffold10595-snap-gene-0.30, maker-scaffold1532-snap-gene-0.27, maker-scaffold1400-snap-gene-0.41, maker-scaffold4823-augustus-gene-0.46, maker-scaffold9888-augustus-gene-0.4, maker-scaffold371-augustus-gene-1.45, maker-scaffold3270-augustus-gene-0.39, maker-scaffold5286-augustus-gene-0.53, maker-scaffold3818-augustus-gene-1.28, maker-scaffold9516-augustus-gene-0.43, snap_masked-scaffold8073-abinit-gene-1.9, maker-scaffold51-snap-gene-4.16, maker-scaffold4295-augustus-gene-1.11, maker-scaffold3042-augustus-gene-0.41, snap_masked-scaffold884-abinit-gene-1.6, maker-scaffold4970-augustus-gene-0.37, maker-scaffold3042-augustus-gene-0.35, maker-scaffold991-snap-gene-1.32, maker-scaffold3647-snap-gene-0.34, maker-scaffold643-snap-gene-1.47, maker-scaffold2046-augustus-gene-0.27, maker-scaffold803-augustus-gene-0.33, maker-scaffold6037-augustus-gene-0.3, maker-scaffold1309-augustus-gene-1.30, maker-scaffold7921-augustus-gene-1.46,
maker-scaffold4064-snap-gene-1.28, maker-scaffold1853-snap-gene-0.33, maker-scaffold5907-snap-gene-1.40, maker-scaffold7419-augustus-gene-1.10, maker-scaffold1976-augustus-gene-1.32, maker-scaffold2443-augustus-gene-3.52, maker-scaffold1757-augustus-gene-1.49, maker-scaffold11114-augustus-gene-0.50, maker-scaffold6383-augustus-gene-2.47, maker-scaffold3682-augustus-gene-1.31, augustus_masked-scaffold2788-abinit-gene-3.7, maker-scaffold1496-snap-gene-1.17, maker-scaffold10611-augustus-gene-0.33, maker-scaffold762-augustus-gene-2.33, maker-scaffold1040-snap-gene-0.27, maker-scaffold2025-snap-gene-0.36, maker-scaffold2626-snap-gene-0.53, maker-scaffold9182-snap-gene-0.45, maker-scaffold5089-snap-gene-0.40, maker-scaffold3052-augustus-gene-0.14, snap_masked-scaffold375-abinit-gene-0.19, augustus_masked-scaffold366-abinit-gene-1.6, maker-scaffold5876-augustus-gene-0.27, augustus_masked-scaffold535-abinit-gene-1.7, maker-scaffold9313-augustus-gene-0.23,
snap_masked-scaffold2522-abinit-gene-1.15, maker-scaffold2530-augustus-gene-0.37, maker-scaffold2475-augustus-gene-0.29, maker-scaffold2301-augustus-gene-1.53, maker-scaffold1132-augustus-gene-0.19, maker-scaffold1595-snap-gene-1.20, maker-scaffold4009-snap-gene-1.34, maker-scaffold6208-snap-gene-0.31, maker-scaffold7880-snap-gene-1.15, maker-scaffold4413-augustus-gene-0.2, augustus_masked-scaffold2267-abinit-gene-1.0, snap_masked-C8501633-abinit-gene-0.0, maker-scaffold7888-snap-gene-0.14, snap_masked-scaffold5426-abinit-gene-0.20, maker-scaffold6198-snap-gene-0.40, maker-scaffold2778-snap-gene-0.38, maker-scaffold2917-augustus-gene-0.30, augustus_masked-scaffold4152-abinit-gene-1.4, maker-scaffold2596-augustus-gene-0.28, snap_masked-scaffold616-abinit-gene-0.17, maker-scaffold4224-augustus-gene-0.25, maker-scaffold1164-snap-gene-0.27, maker-scaffold4855-augustus-gene-0.7, maker-scaffold3668-augustus-gene-1.47, maker-scaffold6033-snap-gene-0.28,
maker-scaffold3727-snap-gene-1.32, maker-scaffold1137-augustus-gene-0.25, maker-scaffold12946-augustus-gene-0.22, maker-scaffold3865-augustus-gene-0.26, maker-scaffold20-augustus-gene-0.22, maker-scaffold4500-augustus-gene-0.31, maker-scaffold9738-augustus-gene-0.22, maker-scaffold8123-augustus-gene-0.36, maker-scaffold1993-augustus-gene-0.33, maker-scaffold2071-snap-gene-2.48, augustus_masked-scaffold26-abinit-gene-0.0, maker-scaffold4342-augustus-gene-2.15, maker-scaffold2914-snap-gene-1.65, maker-scaffold9283-snap-gene-0.26, augustus_masked-scaffold19685-abinit-gene-0.0, maker-scaffold6915-augustus-gene-0.32, maker-scaffold5856-snap-gene-0.55, maker-scaffold4332-augustus-gene-0.41, augustus_masked-scaffold5275-abinit-gene-1.0, maker-scaffold105-augustus-gene-3.50, maker-scaffold8371-snap-gene-0.29, maker-scaffold1628-augustus-gene-1.51, maker-scaffold6909-augustus-gene-0.21, maker-scaffold10686-augustus-gene-0.14, augustus_masked-scaffold6736-abinit-gene-1.3,
maker-scaffold10365-snap-gene-0.46, maker-scaffold590-augustus-gene-0.37, maker-scaffold3889-snap-gene-0.32, maker-scaffold9139-snap-gene-0.10, maker-scaffold7296-augustus-gene-0.7, maker-scaffold525-augustus-gene-1.30, maker-scaffold389-augustus-gene-2.35, maker-scaffold3487-augustus-gene-0.40, augustus_masked-scaffold3102-abinit-gene-0.8, maker-scaffold4515-augustus-gene-1.26, maker-scaffold5841-augustus-gene-2.37, maker-scaffold233-augustus-gene-0.26, maker-scaffold637-augustus-gene-0.34, maker-scaffold5799-augustus-gene-0.25, snap_masked-scaffold3701-abinit-gene-0.16, snap_masked-scaffold4579-abinit-gene-0.13, maker-scaffold22210-snap-gene-0.5, maker-scaffold3019-snap-gene-0.13, snap_masked-scaffold6441-abinit-gene-0.15, maker-scaffold4566-snap-gene-0.40, maker-scaffold3805-snap-gene-1.25, maker-scaffold6439-snap-gene-0.34, snap_masked-scaffold3842-abinit-gene-1.19, maker-scaffold10056-augustus-gene-0.13, maker-scaffold118-augustus-gene-2.34,
augustus_masked-scaffold10638-abinit-gene-0.1, maker-scaffold1808-snap-gene-1.37, maker-scaffold485-augustus-gene-0.25, maker-scaffold2391-snap-gene-0.32, maker-scaffold116-augustus-gene-0.39, snap_masked-scaffold1609-abinit-gene-1.4, maker-scaffold17543-snap-gene-0.11, maker-scaffold1595-augustus-gene-2.23, maker-scaffold328-augustus-gene-0.25, maker-scaffold1148-augustus-gene-0.13, maker-scaffold5051-augustus-gene-1.23, augustus_masked-scaffold5749-abinit-gene-0.2, maker-scaffold313-augustus-gene-1.23, maker-scaffold3858-snap-gene-0.45, maker-scaffold2090-augustus-gene-0.10, maker-scaffold15867-snap-gene-0.7, maker-scaffold4874-snap-gene-0.35, maker-scaffold233-augustus-gene-3.25, augustus_masked-scaffold10236-abinit-gene-1.2, snap_masked-scaffold2457-abinit-gene-0.10, maker-scaffold2628-snap-gene-0.50, maker-scaffold7503-snap-gene-0.21, maker-scaffold6995-augustus-gene-0.9, maker-scaffold1957-snap-gene-0.18, augustus_masked-scaffold939-abinit-gene-0.9,
maker-scaffold692-augustus-gene-0.34, maker-scaffold9480-snap-gene-0.28, maker-scaffold1345-augustus-gene-0.47, maker-scaffold2812-snap-gene-0.24, maker-scaffold1156-augustus-gene-0.40, maker-scaffold5621-augustus-gene-0.16, maker-scaffold14719-augustus-gene-0.14, maker-scaffold9520-augustus-gene-0.18, maker-scaffold6824-augustus-gene-0.30, augustus_masked-scaffold7073-abinit-gene-0.4, snap_masked-scaffold194-abinit-gene-0.9, maker-scaffold11717-augustus-gene-0.9, snap_masked-scaffold8623-abinit-gene-0.20, maker-scaffold1305-augustus-gene-1.18, maker-scaffold126-snap-gene-1.29, maker-scaffold763-snap-gene-1.25, maker-scaffold6823-snap-gene-1.31, snap_masked-scaffold5637-abinit-gene-0.15, maker-scaffold638-snap-gene-0.35, snap_masked-scaffold211-abinit-gene-0.17, maker-scaffold2390-augustus-gene-0.17, maker-scaffold747-augustus-gene-0.35, maker-scaffold395-snap-gene-1.23, maker-scaffold6246-augustus-gene-0.21, snap_masked-scaffold10453-abinit-gene-0.33,
maker-scaffold108-snap-gene-0.24, maker-scaffold10167-augustus-gene-0.7, maker-scaffold6771-augustus-gene-0.41, maker-scaffold3081-snap-gene-0.31, snap_masked-C8507287-abinit-gene-0.1, maker-scaffold9092-augustus-gene-1.31, maker-scaffold5416-augustus-gene-0.12, augustus_masked-scaffold1127-abinit-gene-0.8, maker-scaffold1795-snap-gene-0.30, maker-scaffold3161-snap-gene-0.57, maker-scaffold3337-snap-gene-0.40, maker-scaffold7619-augustus-gene-0.34, maker-scaffold4566-snap-gene-1.36, maker-scaffold2727-augustus-gene-0.32, maker-scaffold2156-augustus-gene-0.30, snap_masked-scaffold2209-abinit-gene-0.12, maker-scaffold1360-snap-gene-0.25, maker-scaffold10960-augustus-gene-1.37, maker-scaffold2806-snap-gene-0.53, snap_masked-scaffold1980-abinit-gene-0.10, snap_masked-scaffold7301-abinit-gene-0.13, maker-scaffold6447-augustus-gene-1.11, augustus_masked-scaffold6551-abinit-gene-0.5, maker-scaffold13282-snap-gene-0.12, maker-scaffold3901-snap-gene-2.25,
maker-scaffold616-snap-gene-0.43, maker-scaffold1782-snap-gene-0.33, maker-scaffold589-augustus-gene-1.16, maker-scaffold458-snap-gene-1.44, maker-scaffold9325-snap-gene-0.13, maker-scaffold1134-snap-gene-0.25, maker-scaffold210-augustus-gene-0.30, maker-scaffold3300-augustus-gene-0.13, maker-scaffold202-snap-gene-3.38, maker-scaffold10453-augustus-gene-0.45, maker-scaffold2806-augustus-gene-0.45, maker-scaffold9534-snap-gene-0.8, maker-scaffold2476-augustus-gene-1.29, snap_masked-scaffold3784-abinit-gene-0.18, augustus_masked-scaffold3074-abinit-gene-0.9, snap_masked-scaffold725-abinit-gene-1.17, maker-scaffold8146-snap-gene-0.4, maker-scaffold878-augustus-gene-0.22, maker-scaffold5353-snap-gene-0.36, maker-scaffold884-snap-gene-0.51, maker-scaffold722-snap-gene-3.35, maker-scaffold9740-snap-gene-0.15, maker-scaffold2179-augustus-gene-0.23, augustus_masked-scaffold2662-abinit-gene-0.2, maker-scaffold17919-augustus-gene-0.8,
maker-scaffold2056-snap-gene-0.38, maker-scaffold4725-augustus-gene-1.34, maker-scaffold89-augustus-gene-1.38, snap_masked-scaffold2662-abinit-gene-0.20, maker-scaffold3060-augustus-gene-0.38, maker-scaffold10356-snap-gene-0.5, maker-scaffold4278-snap-gene-1.52, maker-scaffold2705-snap-gene-1.31, maker-scaffold41-snap-gene-0.11, maker-scaffold9896-snap-gene-1.42, maker-scaffold5463-augustus-gene-0.20, maker-scaffold3678-snap-gene-0.30, snap_masked-scaffold22-abinit-gene-1.14, maker-scaffold927-snap-gene-0.23, snap_masked-scaffold968-abinit-gene-0.20, maker-scaffold5373-augustus-gene-1.30, maker-scaffold6042-snap-gene-0.45, maker-scaffold16592-snap-gene-0.17, maker-scaffold5353-snap-gene-1.29, maker-scaffold466-snap-gene-2.24, augustus_masked-scaffold3564-abinit-gene-0.2, maker-scaffold1282-snap-gene-1.39, snap_masked-scaffold725-abinit-gene-0.24, snap_masked-scaffold2966-abinit-gene-0.14, maker-scaffold2807-snap-gene-0.43,
maker-scaffold9718-snap-gene-0.19, maker-scaffold386-augustus-gene-0.24, maker-scaffold296-augustus-gene-2.24, maker-scaffold3280-augustus-gene-2.21, maker-scaffold3133-snap-gene-0.21, maker-scaffold1433-augustus-gene-1.50, augustus_masked-scaffold3780-abinit-gene-1.8, maker-scaffold1182-augustus-gene-0.27, snap_masked-scaffold4766-abinit-gene-0.32, maker-scaffold634-snap-gene-0.45, maker-scaffold973-snap-gene-0.33, snap_masked-scaffold1510-abinit-gene-1.22, maker-scaffold1994-augustus-gene-1.42, maker-scaffold839-augustus-gene-1.37, snap_masked-scaffold5427-abinit-gene-0.4, augustus_masked-scaffold8819-abinit-gene-0.2, maker-scaffold9434-snap-gene-0.17, maker-scaffold372-augustus-gene-0.29, maker-scaffold1360-snap-gene-1.32, maker-scaffold5830-snap-gene-1.24, snap_masked-scaffold1798-abinit-gene-0.17, maker-scaffold13666-augustus-gene-0.38, maker-scaffold958-augustus-gene-0.37, snap_masked-scaffold1576-abinit-gene-0.40, maker-scaffold10273-augustus-gene-0.22,
maker-scaffold1405-augustus-gene-1.45, maker-scaffold212-snap-gene-1.35, augustus_masked-scaffold3724-abinit-gene-0.8, maker-scaffold2905-snap-gene-1.54, maker-scaffold2815-augustus-gene-0.21, maker-scaffold3092-snap-gene-0.45, maker-scaffold1272-augustus-gene-1.37, maker-scaffold3958-augustus-gene-1.32, maker-scaffold3574-augustus-gene-0.14, maker-scaffold11766-augustus-gene-0.14, maker-scaffold10711-augustus-gene-0.17, maker-scaffold3025-augustus-gene-0.20, maker-scaffold4431-snap-gene-1.45, snap_masked-scaffold6054-abinit-gene-1.5, maker-scaffold882-augustus-gene-0.37, maker-scaffold2572-augustus-gene-0.31, maker-scaffold906-snap-gene-0.53, maker-scaffold2066-augustus-gene-0.40, maker-scaffold3009-augustus-gene-0.29, maker-scaffold738-snap-gene-1.51, maker-scaffold2394-snap-gene-1.39, maker-scaffold4523-augustus-gene-0.37, snap_masked-scaffold15917-abinit-gene-0.8, maker-scaffold9168-snap-gene-0.17, maker-scaffold5345-snap-gene-0.43,
snap_masked-scaffold6095-abinit-gene-0.30, maker-scaffold1314-snap-gene-1.37, maker-scaffold5458-augustus-gene-1.36, maker-scaffold714-snap-gene-0.27, snap_masked-scaffold1593-abinit-gene-0.22, maker-scaffold3979-augustus-gene-1.14, maker-scaffold9504-augustus-gene-0.36, maker-scaffold1301-snap-gene-0.43, maker-scaffold5606-snap-gene-0.29, maker-scaffold9147-snap-gene-0.29, maker-scaffold4636-snap-gene-0.26, maker-scaffold9251-snap-gene-0.13, maker-scaffold806-augustus-gene-1.43, maker-scaffold2383-snap-gene-2.21, maker-scaffold8225-augustus-gene-0.40, maker-scaffold2782-snap-gene-0.52, snap_masked-scaffold159-abinit-gene-0.14, maker-scaffold4723-snap-gene-1.53, augustus_masked-scaffold4952-abinit-gene-0.3, augustus_masked-scaffold2567-abinit-gene-0.1, maker-scaffold3349-augustus-gene-0.36, snap_masked-scaffold1769-abinit-gene-1.9, maker-scaffold2244-augustus-gene-1.50, augustus_masked-scaffold11118-abinit-gene-0.1, maker-scaffold629-snap-gene-1.36,
maker-scaffold7501-snap-gene-0.8, maker-scaffold5897-augustus-gene-0.32, maker-scaffold2291-augustus-gene-0.35, snap_masked-scaffold6624-abinit-gene-0.9, maker-scaffold3420-augustus-gene-0.32, maker-scaffold1016-snap-gene-0.24, snap_masked-scaffold94-abinit-gene-0.37, maker-scaffold5892-augustus-gene-0.19, augustus_masked-scaffold5337-abinit-gene-0.0, maker-scaffold5824-snap-gene-0.22, maker-scaffold55-snap-gene-0.22, maker-scaffold6033-augustus-gene-0.26, maker-scaffold1124-augustus-gene-0.9, maker-scaffold5733-snap-gene-0.24, maker-scaffold19303-augustus-gene-0.12, maker-scaffold6072-snap-gene-1.45, maker-scaffold9972-snap-gene-0.52, maker-scaffold3701-snap-gene-0.53, snap_masked-scaffold2780-abinit-gene-0.23, snap_masked-scaffold4168-abinit-gene-1.14, maker-scaffold2234-augustus-gene-0.15, snap_masked-scaffold4725-abinit-gene-0.19, maker-scaffold925-augustus-gene-1.35, maker-scaffold366-snap-gene-1.60, snap_masked-scaffold6817-abinit-gene-0.5,
maker-scaffold1373-augustus-gene-0.20, maker-scaffold2566-snap-gene-1.69, maker-scaffold3306-augustus-gene-0.37, maker-scaffold398-snap-gene-0.46, snap_masked-scaffold4946-abinit-gene-1.15, snap_masked-scaffold3141-abinit-gene-0.11, maker-scaffold2209-snap-gene-1.55, maker-scaffold3495-snap-gene-0.45, maker-scaffold3851-augustus-gene-3.33, maker-scaffold940-snap-gene-0.52, augustus_masked-scaffold2404-abinit-gene-1.15, maker-scaffold974-augustus-gene-0.42, augustus_masked-scaffold8749-abinit-gene-0.4, maker-scaffold7075-augustus-gene-0.20, augustus_masked-scaffold562-abinit-gene-2.5, augustus_masked-scaffold9992-abinit-gene-0.4, maker-scaffold581-snap-gene-0.12, maker-scaffold4431-augustus-gene-1.39, snap_masked-scaffold5181-abinit-gene-0.25, augustus_masked-scaffold1905-abinit-gene-0.3, maker-scaffold1433-augustus-gene-0.21, maker-scaffold1293-augustus-gene-0.41, maker-scaffold5041-snap-gene-1.56, maker-scaffold1576-snap-gene-0.56, maker-scaffold6829-snap-gene-0.44,
maker-scaffold2813-augustus-gene-0.23, augustus_masked-scaffold2449-abinit-gene-0.0, snap_masked-scaffold3250-abinit-gene-1.8, snap_masked-scaffold10960-abinit-gene-0.32, maker-scaffold22-snap-gene-1.26, maker-scaffold1865-snap-gene-0.36, augustus_masked-scaffold4241-abinit-gene-0.6, maker-scaffold1822-snap-gene-0.34, maker-scaffold2327-augustus-gene-1.32, maker-scaffold3209-snap-gene-0.39, maker-scaffold2910-augustus-gene-1.42, maker-scaffold9193-augustus-gene-0.23, maker-scaffold4959-snap-gene-1.43, augustus_masked-scaffold4857-abinit-gene-0.3, maker-scaffold913-augustus-gene-0.26, maker-scaffold2523-snap-gene-0.18, maker-scaffold4278-augustus-gene-0.31, maker-scaffold8123-augustus-gene-0.39, maker-scaffold955-snap-gene-2.59, maker-scaffold9144-snap-gene-0.21, maker-scaffold12706-augustus-gene-0.37, augustus_masked-scaffold2832-abinit-gene-0.2, maker-scaffold15753-snap-gene-0.19, maker-scaffold20614-snap-gene-0.11, maker-scaffold7021-augustus-gene-0.4,
maker-scaffold4132-snap-gene-0.19, maker-scaffold482-snap-gene-0.43, maker-scaffold6567-snap-gene-0.24, maker-scaffold1820-snap-gene-0.52, maker-scaffold9015-augustus-gene-0.34, maker-scaffold2926-augustus-gene-0.44, maker-scaffold2049-snap-gene-0.25, augustus_masked-scaffold4978-abinit-gene-1.3, maker-scaffold13567-snap-gene-0.19, maker-scaffold5225-augustus-gene-0.20, maker-scaffold1859-augustus-gene-1.37, maker-scaffold6072-augustus-gene-0.29, maker-scaffold531-augustus-gene-0.22, maker-scaffold6152-snap-gene-0.34, maker-scaffold624-augustus-gene-1.32, maker-scaffold750-snap-gene-1.46, snap_masked-scaffold7112-abinit-gene-0.11, maker-scaffold3442-augustus-gene-1.28, snap_masked-scaffold2640-abinit-gene-0.28, maker-scaffold4-snap-gene-1.53, maker-scaffold3140-snap-gene-0.37, maker-scaffold7351-augustus-gene-0.13, maker-scaffold2717-snap-gene-1.27, maker-scaffold1493-augustus-gene-2.37, maker-scaffold2891-augustus-gene-1.25,
maker-scaffold1934-augustus-gene-0.43, maker-scaffold4814-snap-gene-0.33, maker-scaffold1118-snap-gene-2.36, maker-scaffold1979-snap-gene-0.35, maker-scaffold2936-augustus-gene-2.27, maker-scaffold3377-snap-gene-0.36, augustus_masked-scaffold5369-abinit-gene-0.0, maker-scaffold4784-snap-gene-0.42, maker-scaffold1949-augustus-gene-0.21, maker-scaffold6146-augustus-gene-0.23, maker-scaffold1781-snap-gene-0.19, maker-scaffold19358-augustus-gene-0.2, maker-scaffold321-augustus-gene-1.35, snap_masked-scaffold1304-abinit-gene-1.25, maker-scaffold489-snap-gene-2.67, maker-scaffold5041-snap-gene-1.46, maker-scaffold7114-snap-gene-0.31, maker-scaffold7705-snap-gene-1.52, maker-scaffold4136-snap-gene-0.26, maker-scaffold1051-augustus-gene-0.53, maker-scaffold8490-snap-gene-0.18, augustus_masked-scaffold610-abinit-gene-3.5, maker-scaffold10663-augustus-gene-0.26, maker-scaffold2290-snap-gene-1.25, maker-scaffold12876-augustus-gene-0.20,
maker-scaffold1021-snap-gene-0.22, maker-scaffold3067-snap-gene-0.33, maker-scaffold6167-snap-gene-0.48, maker-scaffold1281-snap-gene-0.39, maker-scaffold370-augustus-gene-2.37, maker-scaffold9234-snap-gene-0.30, maker-scaffold3662-snap-gene-0.18, maker-scaffold1753-augustus-gene-1.21, maker-scaffold1750-augustus-gene-2.29, maker-scaffold2217-snap-gene-0.38, maker-scaffold8050-snap-gene-1.12, maker-scaffold4037-augustus-gene-1.37, maker-scaffold3152-augustus-gene-0.20, maker-scaffold4425-snap-gene-0.14, maker-scaffold4372-augustus-gene-0.17, snap_masked-scaffold17207-abinit-gene-0.1, maker-scaffold1407-augustus-gene-2.36, maker-scaffold10045-augustus-gene-0.6, snap_masked-scaffold4821-abinit-gene-0.3, maker-scaffold7388-snap-gene-2.22, maker-scaffold5003-snap-gene-0.24, snap_masked-scaffold843-abinit-gene-0.11, maker-scaffold1145-augustus-gene-1.31, maker-scaffold3973-snap-gene-1.42, maker-scaffold884-augustus-gene-0.45,
maker-scaffold1327-snap-gene-3.40, augustus_masked-scaffold11034-abinit-gene-0.5, maker-scaffold2854-augustus-gene-0.33, augustus_masked-scaffold5783-abinit-gene-0.9, snap_masked-scaffold105-abinit-gene-1.30, maker-scaffold1825-snap-gene-1.28, maker-scaffold369-snap-gene-0.12, maker-scaffold456-augustus-gene-1.39, maker-scaffold3505-augustus-gene-0.31, maker-scaffold1548-snap-gene-0.23, snap_masked-scaffold3453-abinit-gene-0.13, maker-scaffold8075-snap-gene-0.17, maker-scaffold11721-snap-gene-0.17, maker-scaffold1069-augustus-gene-1.27, maker-scaffold1860-augustus-gene-0.34, maker-scaffold1575-snap-gene-0.27, augustus_masked-scaffold4349-abinit-gene-2.4, maker-scaffold3682-augustus-gene-1.34, maker-scaffold442-snap-gene-0.53, maker-scaffold4353-snap-gene-0.37, maker-scaffold988-augustus-gene-0.38, snap_masked-scaffold4168-abinit-gene-0.15, maker-scaffold4117-augustus-gene-0.41, maker-scaffold2197-snap-gene-0.24, maker-scaffold2244-augustus-gene-1.51,
maker-scaffold6969-augustus-gene-0.36, maker-scaffold2617-augustus-gene-0.51, maker-scaffold1171-augustus-gene-1.31, maker-scaffold7706-snap-gene-0.29, maker-scaffold2194-snap-gene-2.12, maker-scaffold4435-augustus-gene-0.37, snap_masked-scaffold7545-abinit-gene-0.22, maker-scaffold1219-augustus-gene-0.32, maker-scaffold2277-snap-gene-0.35, snap_masked-scaffold629-abinit-gene-1.18, maker-scaffold4318-augustus-gene-1.27, snap_masked-scaffold17827-abinit-gene-0.2, maker-scaffold2746-snap-gene-0.34, maker-scaffold5485-augustus-gene-0.30, maker-scaffold5251-augustus-gene-0.10, snap_masked-scaffold2595-abinit-gene-0.6, maker-scaffold2994-snap-gene-0.45, maker-scaffold826-snap-gene-0.33, snap_masked-scaffold562-abinit-gene-3.7, snap_masked-scaffold4910-abinit-gene-0.17, augustus_masked-scaffold2163-abinit-gene-1.16, maker-scaffold5075-augustus-gene-0.33, maker-scaffold1135-augustus-gene-0.40, maker-scaffold3531-snap-gene-0.32, maker-scaffold4314-snap-gene-2.34,
maker-scaffold6715-snap-gene-0.15, maker-scaffold3573-augustus-gene-0.24, maker-scaffold231-snap-gene-2.48, maker-scaffold10617-snap-gene-0.37, maker-scaffold156-augustus-gene-0.21, maker-scaffold297-augustus-gene-1.44, maker-scaffold5780-augustus-gene-1.56, maker-scaffold233-augustus-gene-3.23, snap_masked-scaffold13898-abinit-gene-0.5, maker-scaffold7871-snap-gene-0.28, maker-scaffold326-snap-gene-1.59, augustus_masked-scaffold2163-abinit-gene-1.0, maker-scaffold286-snap-gene-0.39, maker-scaffold210-snap-gene-1.19, maker-scaffold2966-snap-gene-0.37, maker-scaffold2721-augustus-gene-0.19, maker-scaffold4802-snap-gene-2.23, maker-scaffold585-snap-gene-0.39, maker-scaffold12706-snap-gene-0.56, maker-scaffold3548-augustus-gene-0.41, maker-scaffold262-snap-gene-0.26, maker-scaffold3739-augustus-gene-0.34, augustus_masked-scaffold5018-abinit-gene-1.6, maker-scaffold1420-augustus-gene-0.27, maker-scaffold425-augustus-gene-0.39,
maker-scaffold502-augustus-gene-0.32, augustus_masked-scaffold3035-abinit-gene-0.1, maker-scaffold3642-augustus-gene-0.21, maker-scaffold1023-snap-gene-0.45, maker-scaffold3836-snap-gene-0.6, augustus_masked-scaffold404-abinit-gene-4.8, maker-scaffold8421-snap-gene-0.27, augustus_masked-scaffold5749-abinit-gene-0.3, augustus_masked-scaffold5043-abinit-gene-0.4, maker-scaffold5795-snap-gene-0.40

Regulon: maker-scaffold7926-augustus-gene-0.14 targets
